Glycerophospholipid metabolism in Jiangella anatolica

Class: Membrane lipid metabolism. Proteins placed by automatic annotation (unreviewed entries).

Member: glycerol-3-phosphate dehydrogenase [NAD(P)(+)] (EC 1.1.1.94); glycerol-3-phosphate dehydrogenase (NAD(+)) (EC 1.1.1.8). Genes: gpsA (C1I92_13490, A0A2W2BAX3)
  sn-glycerol 3-phosphate + NAD(+) = dihydroxyacetone phosphate + NADH + H(+) [RHEA:11092]
  sn-glycerol 3-phosphate + NADP(+) = dihydroxyacetone phosphate + NADPH + H(+) [RHEA:11096]
